Organism: Chromatocurvus halotolerans. Proteins placed by automatic annotation (unreviewed entries).

Sub-pathway: (S)-dihydroorotate from bicarbonate
Step 1 of 3: carbamoyl-phosphate synthase (glutamine-hydrolyzing) (EC 6.3.5.5); glutaminase (EC 3.5.1.2). Genes: carA (EV688_11060, A0A4R2L7B4)
  hydrogencarbonate + L-glutamine + 2 ATP + H2O = carbamoyl phosphate + L-glutamate + 2 ADP + phosphate + 2 H(+) [RHEA:18633]
  L-glutamine + H2O = L-glutamate + NH4(+) [RHEA:15889]
Step 1 of 3: carbamoyl-phosphate synthase (glutamine-hydrolyzing) (EC 6.3.5.5); carbamoyl-phosphate synthase (ammonia) (EC 6.3.4.16). Genes: carB (EV688_11059, A0A4R2KNN5)
  hydrogencarbonate + L-glutamine + 2 ATP + H2O = carbamoyl phosphate + L-glutamate + 2 ADP + phosphate + 2 H(+) [RHEA:18633]
  hydrogencarbonate + NH4(+) + 2 ATP = carbamoyl phosphate + 2 ADP + phosphate + 2 H(+) [RHEA:18029]
Step 2 of 3: aspartate carbamoyltransferase (EC 2.1.3.2). Genes: EV688_11129 (A0A4R2KQ96)
  carbamoyl phosphate + L-aspartate = N-carbamoyl-L-aspartate + phosphate + H(+) [RHEA:20013]
Step 3 of 3: dihydroorotase (EC 3.5.2.3). Genes: pyrC (EV688_11013, A0A4R2KLW8)
  (S)-dihydroorotate + H2O = N-carbamoyl-L-aspartate + H(+) [RHEA:24296]

Sub-pathway: UMP from orotate
Step 1 of 2: orotate phosphoribosyltransferase (EC 2.4.2.10). Genes: pyrE (EV688_1096, A0A4R2KNJ5)
  orotidine 5'-phosphate + diphosphate = orotate + 5-phospho-alpha-D-ribose 1-diphosphate [RHEA:10380]
Step 2 of 2: orotidine-5'-phosphate decarboxylase (EC 4.1.1.23). Genes: pyrF (EV688_10575, A0A4R2LA40)
  orotidine 5'-phosphate + H(+) = UMP + CO2 [RHEA:11596]

Not placed at a step:
Member: dihydrouracil dehydrogenase (NAD(+)) (EC 1.3.1.1). Genes: EV688_10361 (A0A4R2KW33)
  5,6-dihydrothymine + NAD(+) = thymine + NADH + H(+) [RHEA:28791]
  5,6-dihydrouracil + NAD(+) = uracil + NADH + H(+) [RHEA:20189]

Pathway: UMP biosynthesis via de novo pathway (pyrimidine metabolism) in Chromatocurvus halotolerans.
